Klebsiella aerogenes S8_CRE8

Carbohydrate-active enzymes of this genome, by CAZy family (locus or protein name [GenBank protein]).
Taxonomy ID: 548
Lineage: cellular organisms; Bacteria; Pseudomonadati; Pseudomonadota; Gammaproteobacteria; Enterobacterales; Enterobacteriaceae; Klebsiella
Glycoside Hydrolases (GH) in 69 proteins; GlycosylTransferases (GT) in 41 proteins; Polysaccharide Lyases (PL) in 1 proteins; Carbohydrate Esterases (CE) in 6 proteins; Carbohydrate-Binding Modules (CBM) in 14 proteins

GH1 (7): KIF70_10195 [WBN24455.1]; KIF70_17345 [WBN21188.1]; KIF70_18465 [WBN21389.1]; KIF70_16120 (AscB) [WBN20959.1]; KIF70_11160 [WBN24632.1]; KIF70_19575 (BglA) [WBN21597.1]; KIF70_06815 [WBN23842.1]
GH2 (2): KIF70_20555 (EbgA) [WBN21786.1]; KIF70_10685 [WBN24544.1]
GH3 (3): KIF70_08520 (NagZ) [WBN24157.1]; KIF70_13335 [WBN20455.1]; KIF70_16080 (BglX) [WBN20951.1]
GH4 (5): KIF70_13485 [WBN20485.1]; KIF70_01405 [WBN22845.1]; KIF70_23160 [WBN22279.1]; KIF70_00745 [WBN22721.1]; KIF70_23525 [WBN22341.1]
GH5+CBM35 (1): KIF70_11165 [WBN24633.1]
GH8 (1): KIF70_22550 (BcsZ) [WBN22164.1]
GH13 (4): KIF70_14650 (AmyA) [WBN20701.1]; KIF70_01415 (TreC) [WBN22847.1]; KIF70_11030 [WBN24610.1]; KIF70_22780 [WBN22208.1]
GH18 (1): KIF70_13650 [WBN20516.1]
GH18+CBM5 (2): KIF70_05720 [WBN23652.1]; KIF70_02565 [WBN23064.1]
GH19+CBM73 (1): KIF70_03500 [WBN23242.1]
GH20 (1): KIF70_01435 [WBN22851.1]
GH23 (6): KIF70_15580 [WBN20859.1]; KIF70_17625 (MltF) [WBN25059.1]; KIF70_14025 (EmtA) [WBN20586.1]; KIF70_02425 (SltY) [WBN23037.1]; KIF70_00525 [WBN24884.1]; KIF70_19960 (MltC) [WBN25077.1]
GH23+CBM50+CBM50 (1): KIF70_03635 (MltD) [WBN23262.1]
GH24 (1): KIF70_22490 [WBN22152.1]
GH28 (1): KIF70_17360 [WBN21191.1]
GH31 (2): KIF70_06840 [WBN23847.1]; KIF70_23210 (YicI) [WBN22288.1]
GH32 (2): KIF70_19065 [WBN21504.1]; KIF70_07640 [WBN24000.1]
GH33 (1): KIF70_10785 [WBN24563.1]
GH36 (1): KIF70_20820 [WBN21835.1]
GH37 (2): KIF70_22480 [WBN22150.1]; KIF70_14015 [WBN20584.1]
GH39 (1): KIF70_15745 [WBN25046.1]
GH43 (1): KIF70_03145 [WBN23176.1]
GH43+CBM91 (1): KIF70_12930 [WBN20387.1]
GH73 (1): KIF70_07785 (FlgJ) [WBN24027.1]
GH77 (1): KIF70_21995 (MalQ) [WBN22057.1]
GH88 (1): KIF70_20060 [WBN21691.1]
GH102 (1): KIF70_18910 (MltA) [WBN21477.1]
GH103 (1): KIF70_18385 (MltB) [WBN21373.1]
GH104 (1): KIF70_24655 [WBN22546.1]
GH105 (2): KIF70_14495 [WBN20674.1]; KIF70_17370 [WBN21192.1]
GH108 (2): KIF70_02555 [WBN23062.1]; KIF70_05130 [WBN23539.1]
GH154 (1): KIF70_20070 [WBN21693.1]
GH186 (2): KIF70_08315 (MdoG) [WBN24119.1]; KIF70_12460 [WBN24868.1]
GHnc (4): KIF70_22775 [WBN22207.1]; KIF70_13055 [WBN20412.1]; KIF70_14995 [WBN20758.1]; KIF70_08475 (YceG) [WBN24149.1]
GT1 (1): KIF70_20030 (IroB) [WBN21685.1]
GT2 (9): KIF70_00790 (PgaC) [WBN22730.1]; KIF70_22265 [WBN22109.1]; KIF70_22965 [WBN22242.1]; KIF70_22340 (ArnC) [WBN22124.1]; KIF70_22560 (BcsA) [WBN22166.1]; KIF70_22985 [WBN22246.1]; KIF70_03800 [WBN23293.1]; KIF70_22910 [WBN22232.1]; KIF70_08320 (MdoH) [WBN24120.1]
GT4 (10): KIF70_03790 [WBN23291.1]; KIF70_07560 [WBN23987.1]; KIF70_15770 [WBN20893.1]; KIF70_22955 [WBN22240.1]; KIF70_15695 [WBN20879.1]; KIF70_15420 (WbdC) [WBN25039.1]; KIF70_15750 [WBN20889.1]; KIF70_15775 [WBN20894.1]; KIF70_22950 [WBN25091.1]; KIF70_03795 [WBN23292.1]
GT4+GT4 (1): KIF70_15700 [WBN20880.1]
GT5 (1): KIF70_22035 (GlgA) [WBN22065.1]
GT9 (3): KIF70_22935 (RfaF) [WBN22237.1]; KIF70_22945 (RfaQ) [WBN22239.1]; KIF70_22940 (RfaC) [WBN22238.1]
GT19 (1): KIF70_03480 (LpxB) [WBN23238.1]
GT20 (1): KIF70_14510 (OtsA) [WBN20677.1]
GT26 (1): KIF70_24050 (RffM) [WBN22436.1]
GT28 (1): KIF70_03045 (MurG) [WBN23156.1]
GT30 (1): KIF70_22980 (WaaA) [WBN22245.1]
GT35 (2): KIF70_22000 (MalP) [WBN22058.1]; KIF70_22030 (GlgP) [WBN22064.1]
GT51 (4): KIF70_03320 (MrcB) [WBN23207.1]; KIF70_21860 (MrcA) [WBN22030.1]; KIF70_17490 (PbpC) [WBN21215.1]; KIF70_21145 (MtgA) [WBN21895.1]
GT56 (1): KIF70_24040 [WBN22434.1]
GT83 (1): KIF70_22325 (ArnT) [WBN22121.1]
GT119 (2): KIF70_05930 (MrdB) [WBN23689.1]; KIF70_03040 (FtsW) [WBN23155.1]
GT120 (1): KIF70_24045 (WzyE) [WBN22435.1]
PL22 (1): KIF70_09110 [WBN24263.1]
CE4 (1): KIF70_11420 (PuuE) [WBN24677.1]
CE4+GH153 (1): KIF70_00795 (PgaB) [WBN22731.1]
CE8 (1): KIF70_06545 [WBN23790.1]
CE9 (2): KIF70_20805 (NagA) [WBN21832.1]; KIF70_06090 (NagA) [WBN23712.1]
CE11 (1): KIF70_03075 (LpxC) [WBN23162.1]
CBM34+GH13 (1): KIF70_04240 (MalZ) [WBN23375.1]
CBM48+GH13 (2): KIF70_22045 (GlgX) [WBN22067.1]; KIF70_22050 (GlgB) [WBN22068.1]
CBM50 (4): KIF70_19485 [WBN21580.1]; KIF70_14405 (MepM) [WBN20656.1]; KIF70_18685 (NlpD) [WBN21433.1]; KIF70_20090 (LysM) [WBN21697.1]
CBMnc (1): KIF70_09440 [WBN24322.1]